flavin biosynthesis II (archaea) in Corynebacterium pseudopelargi
Subsystem of Corynebacterium-Pseudopelargi (paromita98/RECONSTRUCTION-OF-GENOME-SCALE-METABOLIC-MODEL), a genome-scale metabolic model of Corynebacterium pseudopelargi. It holds 9 reactions and 2 genes.

- ATP + FMN <-> PPi + FAD in the cytosol. ATP:FMN adenylyltransferase (EC 2.7.7.2), no gene assigned.
- H2O + H+ + 2,5-Diamino-6-(5'-phosphoribosylamino)-4-pyrimidineone -> NH3 + 5-Amino-6--5-phosphoribosylaminouracil in the cytosol. 2,5-Diamino-6-hydroxy-4-(5-phosphoribosylamino)-pyrimidine 2-aminohydrolase (EC 3.5.4.26), no gene assigned.
- D-Ribulose5-phosphate -> H+ + Formate + 3-4-dihydroxy-2-butanone4-phosphate in the cytosol. D-ribulose 5-phosphate formate-lyase (L-3,4-dihydroxybutan-2-one 4-phosphate-forming) (EC 4.1.99.12), encoded by NZ_CP033898_1_1129636_1130874.
- 4--1-D-Ribitylamino-5-aminouracil + 3-4-dihydroxy-2-butanone4-phosphate <-> 2 H2O + Phosphate + H+ + 6-7-Dimethyl-8--1-D-ribityllumazine in the cytosol. 5-amino-6-(D-ribitylamino)uracil butanedionetransferase (EC 2.5.1.78), encoded by NZ_CP033898_1_1130915_1131376.
- H+ + 2 6-7-Dimethyl-8--1-D-ribityllumazine -> Riboflavin + 4--1-D-Ribitylamino-5-aminouracil in the cytosol. 6,7-Dimethyl-8-(1-D-ribityl)lumazine:6,7-dimethyl-8-(1-D-ribityl)lumazine 2,3-butanediyltransferase (EC 2.5.1.9), no gene assigned.
- H+ + NADH + 2,5-Diamino-6-(5'-phosphoribosylamino)-4-pyrimidineone <-> NAD + 2,5-diamino-6-ribitylamino-4(3H)-pyrimidinone 5'-phosphate in the cytosol. 2,5-diamino-6-(5-phospho-D-ribitylamino)pyrimidin-4(3H)-one:NAD+ 1'-oxidoreductase (EC 1.1.1.302), no gene assigned.
- H+ + NADPH + 2,5-Diamino-6-(5'-phosphoribosylamino)-4-pyrimidineone <-> NADP + 2,5-diamino-6-ribitylamino-4(3H)-pyrimidinone 5'-phosphate in the cytosol. 2,5-diamino-6-(5-phospho-D-ribitylamino)pyrimidin-4(3H)-one:NADP+ 1'-oxidoreductase (EC 1.1.1.302), no gene assigned.
- H2O + H+ + 2,5-diamino-6-ribitylamino-4(3H)-pyrimidinone 5'-phosphate -> NH3 + 5-Amino-6--5-phosphoribitylaminouracil in the cytosol. 2,5-diamino-6-ribitylamino-4(3H)-pyrimidinone 5'-phosphate deaminase (EC 3.5.4.26), no gene assigned.
- H2O + 5-Amino-6--5-phosphoribitylaminouracil -> Phosphate + 4--1-D-Ribitylamino-5-aminouracil in the cytosol. pyrimidine phosphatase (EC 3.1.3.104), no gene assigned.